One subsystem of EMBL GEMs Psychrobacter pacificensis DSM 23406, a genome-scale metabolic model of Psychrobacter pacificensis DSM 23406: 17 reactions and 11 genes.
The model file names no subsystems; reactions are grouped by the subsystem or pathway that their identifiers have in BiGG, VMH, KEGG or MetaCyc, so a group may be only a fragment of its pathway.

1. Lysine oxygenase, EC 1.13.12.2
   L-Lysine + O2 -> CO2 + H+ + H2O + 5-Aminopentanamide  (cytosol)

2. APENTAMAH, EC 3.5.1.30
   H2O + 5-Aminopentanamide -> 5-Aminopentanoate + Ammonia  (cytosol)
   Genes: WP_093068340.1

3. 5-aminopentanoate:2-oxoglutarate aminotransferase, EC 2.6.1.48
   2-Oxoglutarate + 5-Aminopentanoate <-> L-Glutamate + 5-Oxopentanoate  (cytosol)
   Genes: gabT [WP_071001855_1]

4. 2 aminoadipate transaminase, EC 2.6.1.39
   L-Glutamate + 2 Oxoadipate <-> 2-Oxoglutarate + L 2 Aminoadipate  (cytosol)

5. D Lysine2 oxoglutarate aminotransferase
   2-Oxoglutarate + D-Lysine <-> D-Glutamate + 6-Amino-2-oxohexanoate  (cytosol)
   Genes: GYK50_RS07105 [WP_071001500_1]

6. PPD2CSPp spontaneous cyclization reaction
   6-Amino-2-oxohexanoate <-> H2O + Delta1-Piperideine-2-carboxylate  (cytosol)

7. L PipecolateNADP 2 oxidoreductase, EC 1.5.1.21
   H+ + NADPH + Delta1-Piperideine-2-carboxylate -> NADP+ + L-Pipecolate  (cytosol)

8. L Pipecolateoxygen 1 6 oxidoreductase, EC 1.5.3.7
   O2 + L-Pipecolate -> H+ + Hydrogen peroxide + 2,3,4,5-Tetrahydropyridine-2-carboxylate  (cytosol)

9. AAPSAS, EC 1.2.1.31, 1.4.1.18
   H+ + H2O + 2,3,4,5-Tetrahydropyridine-2-carboxylate <-> L 2 Aminoadipate 6 semialdehyde  (cytosol)

10. L-aminoadipate-semialdehyde dehydrogenase (NADH), EC 1.2.1.31
   H2O + NAD+ + L 2 Aminoadipate 6 semialdehyde -> 2 H+ + NADH + L 2 Aminoadipate  (cytosol)

11. D Lysinepyruvate aminotransferase
   Pyruvate + D-Lysine <-> D-Alanine + 6-Amino-2-oxohexanoate  (cytosol)
   Genes: GYK50_RS07105 [WP_071001500_1]

12. Glutarate-semialdehyde:NAD+ oxidoreductase, EC 1.2.1.20
   H2O + NAD+ + 5-Oxopentanoate -> 2 H+ + NADH + Glutarate  (cytosol)
   Genes: cspE [WP_025644841_1] or GYK50_RS05010 [WP_071001856_1] or GYK50_RS05025 [WP_093068195_1] or WP_093071325.1

13. Glutaryl-CoA synthetase, EC 6.2.1.6
   ATP + CoA + Glutarate -> ADP + Phosphate + Glutaryl-CoA  (cytosol)
   Genes: sucD [WP_093069786_1]

14. Glutaryl-CoA dehydrogenase (citosol), EC 1.3.99.7
   FAD + H+ + Glutaryl-CoA -> Crotonoyl-CoA + CO2 + FADH2  (cytosol)
   Genes: WP_093068181.1

15. Lysine racemase, EC 5.1.1.9
   L-Lysine <-> D-Lysine  (cytosol)

16. 2 Oxoadipatelipoamde 2 oxidoreductase decarboxylating and acceptor succinylating, EC 1.2.4.2
   H+ + 2 Oxoadipate + Lipoamide -> CO2 + S-Glutaryldihydrolipoamide  (cytosol)
   Genes: WP_093069779.1

17. Glutaryl CoAdihydrolipoamide S succinyltransferase, EC 2.3.1.61
   CoA + S-Glutaryldihydrolipoamide -> Dihydrolipoamide + Glutaryl-CoA  (cytosol)
   Genes: WP_093069777.1

Genes: WP_093068340.1, gabT, GYK50_RS07105, sucD, WP_093069777.1, WP_093068181.1, WP_093069779.1, cspE, GYK50_RS05010, GYK50_RS05025, WP_093071325.1

Subsystem: Lysine metabolism